Organism: Rattus norvegicus (translated from human by orthology)
Evidence: text mining, prediction, high-throughput screens or automatic expansion of pathway diagrams; not curated as such by hand

Text-mined or predicted regulation:
- Jun (Transcription factor Jun) induces transcription of [this gene product] [ENCODE-proximal, ExTRI; PMID 19447143]
- Wt1 induces transcription of [this gene product] [ExTRI; PMID 20840848]
- Transcription factors without a cited paper, each regulates transcription of [this gene product]: A0A8I5ZMQ8, Egr1, Esr1, Ets1, Gata2, Gata3, Hnf4a, Tfap2c, Zfp263 [PAZAR, DoRothEA confidence D]; A0A8I5ZW83, A6I0N3, A6JXS1, Fosl1, Fosl2, Gata6, Grhl2, Klf5, Mbd3, Nr1h2, Tcf7l2 [ReMap, DoRothEA confidence D]; A6IHU9 [HOCOMOCO, PAZAR, DoRothEA confidence C]; A6IXY6, Jund [ENCODE-proximal, ReMap, DoRothEA confidence D]; Ep300, Rad21, Smc3 [ENCODE-proximal]; Fos, Foxa1 [ENCODE-proximal, PAZAR, DoRothEA confidence D]

Target: S100a10
Identifier: A0A8I5ZKK6